Organism: Campylobacter aviculae. Proteins placed by automatic annotation (unreviewed entries).

Other members. Genes: CQA76_05405 (A0A4U7BJV9)

Pathway: L-methionine biosynthesis via salvage pathway (amino-acid biosynthesis) in Campylobacter aviculae.
